# Riboflavin metabolism - Polymorphobacter sp. PAMC 29334
KEGG pathway poq00740
Organism: Polymorphobacter sp. PAMC 29334 (Prokaryotes > Bacteria > Alphaproteobacteria > Polymorphobacter)
The steps and any description are KEGG's general ones. This genome's genes are matched to them by orthology.
Only part of this genome's gene assignments is listed here.
Class: Metabolism > Metabolism of cofactors and vitamins

Reactions:
* GTP => 2,5-Diamino-6-(5-phospho-D-ribosylamino)pyrimidin-4(3H)-one. GTP + 4 H2O <=> Formate + 2,5-Diamino-6-(5-phospho-D-ribosylamino)pyrimidin-4(3H)-one + 2 Orthophosphate (R00425, EC 3.5.4.25). Catalysed by GTP cyclohydrolase II: ribA (KZX46_06940); 3,4-dihydroxy 2-butanone 4-phosphate synthase / GTP cyclohydrolase II: ribB (KZX46_18085).
* 2,5-Diamino-6-(5-phospho-D-ribosylamino)pyrimidin-4(3H)-one => 5-Amino-6-(5'-phosphoribosylamino)uracil. 2,5-Diamino-6-(5-phospho-D-ribosylamino)pyrimidin-4(3H)-one + H2O <=> 5-Amino-6-(5'-phosphoribosylamino)uracil + Ammonia (R03459, EC 3.5.4.26). Catalysed by diaminohydroxyphosphoribosylaminopyrimidine deaminase / 5-amino-6-(5-phosphoribosylamino)uracil reductase: ribD (KZX46_18095).
* 5-Amino-6-(5'-phosphoribosylamino)uracil => 5-Amino-6-(5'-phospho-D-ribitylamino)uracil. 5-Amino-6-(5'-phospho-D-ribitylamino)uracil + NADP+ <=> 5-Amino-6-(5'-phosphoribosylamino)uracil + NADPH + H+ (R03458, EC 1.1.1.193). Catalysed by diaminohydroxyphosphoribosylaminopyrimidine deaminase / 5-amino-6-(5-phosphoribosylamino)uracil reductase: ribD.
* D-Ribulose 5-phosphate => L-3,4-Dihydroxybutan-2-one 4-phosphate. D-Ribulose 5-phosphate <=> L-3,4-Dihydroxybutan-2-one 4-phosphate + Formate (R07281, EC 4.1.99.12). Catalysed by 3,4-dihydroxy 2-butanone 4-phosphate synthase / GTP cyclohydrolase II: ribB.
* 5-Amino-6-(1-D-ribitylamino)uracil + L-3,4-Dihydroxybutan-2-one 4-phosphate => 6,7-Dimethyl-8-(D-ribityl)lumazine. 5-Amino-6-(1-D-ribitylamino)uracil + L-3,4-Dihydroxybutan-2-one 4-phosphate <=> 6,7-Dimethyl-8-(D-ribityl)lumazine + 2 H2O + Orthophosphate (R04457, EC 2.5.1.78). Catalysed by 6,7-dimethyl-8-ribityllumazine synthase: ribH (KZX46_18080).
* Riboflavin => FMN. ATP + Riboflavin <=> ADP + FMN (R00549, EC 2.7.1.26). Catalysed by riboflavin kinase / FMN adenylyltransferase: KZX46_09210.
* FMN => FAD. ATP + FMN <=> Diphosphate + FAD (R00161, EC 2.7.7.2). Catalysed by riboflavin kinase / FMN adenylyltransferase: KZX46_09210.
* Reduced FMN => Dimethylbenzimidazole. Reduced FMN + Oxygen <=> Dimethylbenzimidazole + D-Erythrose 4-phosphate + H2O (R09083, EC 1.13.11.79). Catalysed by 5,6-dimethylbenzimidazole synthase: bluB (KZX46_05935).
* Dimethylallyl diphosphate => Dimethylallyl phosphate. Dimethylallyl diphosphate + H2O <=> Dimethylallyl phosphate + Orthophosphate (R12896, EC 3.6.1.-). Catalysed by ADP-ribose diphosphatase: KZX46_04550.
